One subsystem of AGORA2 Enterococcus massiliensis DSM 100308, a genome-scale metabolic model of Enterococcus massiliensis DSM 100308, version 2.01: 12 reactions and 8 genes.

- ATP + Nicotinamide adenine dinucleotide => ADP + proton + Nicotinamide adenine dinucleotide phosphate in the cytosol. NAD Kinase (EC 2.7.1.23), encoded by BN1875_RS06080.
- dTTP + Nicotinamide adenine dinucleotide => dTDP + proton + Nicotinamide adenine dinucleotide phosphate in the cytosol. NAD kinase (dTTP) (EC 2.7.1.23), encoded by BN1875_RS06080.
- ATP + proton + NMN => Nicotinamide adenine dinucleotide + Diphosphate in the cytosol. nicotinamide-nucleotide adenylyltransferase (EC 2.7.7.1, 2.7.7.18), encoded by BN1875_RS01060.
- hydrogenphosphate + N-Ribosylnicotinamide <=> proton + Nicotinamide + alpha-D-Ribose 1-phosphate in the cytosol. Purine-Nucleoside Phosphorylase (EC 2.4.2.-, 2.4.2.1), encoded by (BN1875_RS02575 or BN1875_RS02570) or BN1875_RS02570.
- Water + Nicotinamide => Nicotinate + Ammonium in the cytosol. nicotinamidase (EC 3.5.1.19), encoded by BN1875_RS05320.
- ATP + Water + Nicotinate + 5-Phospho-alpha-D-ribose 1-diphosphate => ADP + Nicotinate D-ribonucleotide + hydrogenphosphate + Diphosphate in the cytosol. nicotinic acid mononucleotide pyrophosphorylase (EC 6.3.4.21), encoded by BN1875_RS06385.
- ATP + proton + Nicotinate D-ribonucleotide => Deamino-NAD+ + Diphosphate in the cytosol. Nicotinate-Nucleotide Adenylyltransferase (EC 2.7.7.1, 2.7.7.18), encoded by BN1875_RS01060.
- ATP + Deamino-NAD+ + Ammonium => AMP + proton + Nicotinamide adenine dinucleotide + Diphosphate in the cytosol. NAD synthase (nh3) (EC 6.3.1.5, 6.3.5.1), encoded by BN1875_RS06390.
- 5,6-Dimethylbenzimidazole + Nicotinate D-ribonucleotide => N1-(5-Phospho-alpha-D-ribosyl)-5,6-dimethylbenzimidazole + proton + Nicotinate in the cytosol. Nicotinate-nucleotide dimethylbenzimidazole phosphoribosyltransferase (EC 2.4.2.21), no gene assigned.
- proton + Nicotinate + 5-Phospho-alpha-D-ribose 1-diphosphate => Nicotinate D-ribonucleotide + Diphosphate in the cytosol. NAPRTase (EC 2.4.2.11), encoded by BN1875_RS06385.
- Water + NMN <=> Ammonium + Nicotinate D-ribonucleotide in the cytosol. Nicotinamide-D-Ribonucleotide Amidohydrolase (EC 3.5.1.42), encoded by BN1875_RS09355.
- proton + Nicotinate + alpha-D-Ribose 1-phosphate <=> Nicotinate D-ribonucleoside + hydrogenphosphate in the cytosol. nucleotide phosphatase (EC 2.4.2.1), encoded by BN1875_RS02575 or BN1875_RS02570.

Genes: BN1875_RS06080, BN1875_RS06390, BN1875_RS06385, BN1875_RS01060, BN1875_RS05320, BN1875_RS02575, BN1875_RS02570, BN1875_RS09355

Subsystem: NAD metabolism